Organism: Anoxybacillus flavithermus. Proteins placed by automatic annotation (unreviewed entries).

Sub-pathway: 1-deoxy-D-xylulose 5-phosphate from D-glyceraldehyde 3-phosphate and pyruvate
Step 1 of 1: 1-deoxy-D-xylulose-5-phosphate synthase (EC 2.2.1.7). Genes: dxs (TAF16_0932, A0A178TIW3)
  D-glyceraldehyde 3-phosphate + pyruvate + H(+) = 1-deoxy-D-xylulose 5-phosphate + CO2 [RHEA:12605]

Pathway: 1-deoxy-D-xylulose 5-phosphate biosynthesis (metabolic intermediate biosynthesis) in Anoxybacillus flavithermus.
